Carbohydrate-active enzymes of one genome, by CAZy family (locus or protein name [GenBank protein]).
Glycoside Hydrolases (GH) in 6 proteins; GlycosylTransferases (GT) in 30 proteins; Carbohydrate Esterases (CE) in 5 proteins; Carbohydrate-Binding Modules (CBM) in 3 proteins

GH23 (1): JY398_11055 [QYR63467.1]
GH73 (1): JY398_01675 [QYR63900.1]
GH77 (1): JY398_09790 (MalQ) [QYR63224.1]
GH191 (1): JY398_06930 [QYR64688.1]
GT1 (1): JY398_01460 [QYR63858.1]
GT2 (8): JY398_07755 [QYR62852.1]; JY398_02040 [QYR63965.1]; JY398_07255 [QYR62754.1]; JY398_07350 [QYR62773.1]; JY398_02025 [QYR63962.1]; JY398_11395 [QYR63526.1]; JY398_01450 [QYR63856.1]; JY398_02035 [QYR63964.1]
GT4 (1): JY398_07340 [QYR62771.1]
GT4+CE4 (1): JY398_06665 [QYR62640.1]
GT5 (1): JY398_09765 [QYR63219.1]
GT9 (5): JY398_07320 [QYR62767.1]; JY398_11390 [QYR63525.1]; JY398_08775 [QYR63032.1]; JY398_11385 [QYR63524.1]; JY398_11375 [QYR63522.1]
GT19 (1): JY398_10825 (LpxB) [QYR63424.1]
GT28 (1): JY398_05305 (MurG) [QYR64536.1]
GT30 (1): JY398_01805 (TrmB) [QYR63921.1]
GT32 (2): JY398_02020 [QYR63961.1]; JY398_07360 [QYR62775.1]
GT35 (1): JY398_09785 [QYR63223.1]
GT51 (2): JY398_11525 [QYR63548.1]; JY398_10920 (PbpC) [QYR63443.1]
GT100 (1): JY398_02015 [QYR63960.1]
GT104 (1): JY398_09555 (EarP) [QYR63181.1]
GT119 (2): JY398_08525 (RodA) [QYR62990.1]; JY398_03695 [QYR64264.1]
GT121 (1): JY398_07375 [QYR62778.1]
CE4 (2): JY398_07355 [QYR62774.1]; JY398_07345 [QYR62772.1]
CE9 (1): JY398_10765 (NagA) [QYR63412.1]
CE11 (1): JY398_10845 (LpxC) [QYR63428.1]
CBM48+GH13 (2): JY398_09780 (GlgB) [QYR63222.1]; JY398_10595 [QYR63378.1]
CBM50+CBM50 (1): JY398_11670 [QYR63575.1]

This is Fusobacterium animalis THCT7A2.